Organism: Bos taurus. Proteins placed by automatic annotation (unreviewed entries).

Member: cytochrome-c oxidase (EC 7.1.1.9). Genes: COX1 (B1NZU1), COI (D6R457), A0A5Q2WR23, A0A5Q2WRH1, A0A5Q2WRP3, A0A5Q2WRR9, A0A5Q2WSD2, A0A5Q2WTP4
  4 Fe(II)-[cytochrome c] + O2 + 8 H(+)(in) = 4 Fe(III)-[cytochrome c] + 2 H2O + 4 H(+)(out) [RHEA:11436]
Other members. Genes: COX4I2 (E1B8K7), LOC783202 (E1BH77), MGC127695 (Q3SZX1), Q85E88, Q862S6, COX8B (A0A140T844), COX7B (A0A140T8D5), ENSBTAG00000055154.1 (A0A3Q1LKB8), LOC132344161 (A0A3Q1LXK7), ENSBTAG00000053121.3 (A0A3Q1M132), ENSBTAG00000051416.3 (A0A3Q1M1C3), ENSBTAG00000053789.2 (A0A3Q1MZQ1), COX6A1 (A0A452DIM5), LOC101906743 (A0A452DJH8), COX7B2 (A0AAA9RWI6)

Pathway: oxidative phosphorylation (energy metabolism) in Bos taurus.
